MapMan bin: Cell cycle organisation > DNA replication > initiation > GINS DNA replication fork maintenance complex > component SLD5
Species: Tarenaya hassleriana
Database: MapMan bin assignment (PLAZA 5.0)
Identifier: 13.2.2.5.4
Parent bin: Cell cycle organisation > DNA replication > initiation > GINS DNA replication fork maintenance complex

Genes assigned to this bin (1):
- THA.LOC104827096
